Organism: Cardamine hirsuta
Source: MapMan bin assignment (PLAZA 5.0)

Genes assigned to this bin (2):
- CARHR013180
- CARHR147850

MapMan bin: RNA processing > organelle machinery > RNA modification > C-to-U RNA editing > PPR-type RNA editing factor activities > RNA editing factor (MEF14)
Identifier: 16.11.3.3.4.12
Parent bin: RNA processing > organelle machinery > RNA modification > C-to-U RNA editing > PPR-type RNA editing factor activities
